One subsystem of AGORA2 Olegusella massiliensis DSM 101849, a genome-scale metabolic model of Olegusella massiliensis DSM 101849, version 2.01: 12 reactions and 10 genes.
Reactions are grouped by the subsystem they have in other AGORA2 strains.

1. adenylsuccinate lyase, EC 4.3.2.2
   N6-(1,2-Dicarboxyethyl)-AMP <=> AMP + Fumarate  (cytoplasm)
   Genes: BN4314_RS04140 or BN4314_RS04140
   Rhea 16856; KEGG R01083; MetaNetX MNXR95493

2. adenylosuccinate lyase, EC 4.3.2.2
   (S)-2-[5-Amino-1-(5-phospho-D-ribosyl)imidazole-4-carboxamido]succinate <=> 5-Amino-1-(5-Phospho-D-ribosyl)imidazole-4-carboxamide + Fumarate  (cytoplasm)
   Genes: BN4314_RS04140
   MetaNetX MNXR95494

3. Phosphoribosylaminoimidazolecarboxamide Formyltransferase, EC 2.1.2.3
   10-Formyltetrahydrofolate + 5-Amino-1-(5-Phospho-D-ribosyl)imidazole-4-carboxamide <=> 5-Formamido-1-(5-phospho-D-ribosyl)imidazole-4-carboxamide + 5,6,7,8-Tetrahydrofolate  (cytoplasm)
   Genes: BN4314_RS04335
   Rhea 22195; KEGG R04560; MetaNetX MNXR95639

4. IMP Cyclohydrolase, EC 2.1.2.3, 3.5.4.10
   H2O + IMP <=> 5-Formamido-1-(5-phospho-D-ribosyl)imidazole-4-carboxamide  (cytoplasm)
   Genes: BN4314_RS04335
   Rhea 18448; KEGG R01127; MetaNetX MNXR100783

5. 1-(5-Phosphoribosyl)-5-amino-4-imidazolecarboxamide:pyrophosphate phosphoribosyltransferase
   5-Amino-4-imidazolecarboxyamide + 5-Phospho-alpha-D-ribose 1-diphosphate => 5-Amino-1-(5-Phospho-D-ribosyl)imidazole-4-carboxamide + H+ + Diphosphate  (cytoplasm)
   Genes: BN4314_RS07760

6. phosphoribosylaminoimidazole carboxylase (mutase rxn), EC 5.4.99.18
   5-amino-1-(5-phospho-D-ribosyl)imidazole-4-carboxylate <=> 5-phosphoribosyl-5-carboxyaminoimidazole  (cytoplasm)
   Genes: BN4314_RS04205

7. Glutamine Phosphoribosyldiphosphate Amidotransferase, EC 2.4.2.14
   L-glutamine + H2O + 5-Phospho-alpha-D-ribose 1-diphosphate => L-glutamate + Diphosphate + 5-Phospho-beta-D-ribosylamine  (cytoplasm)
   Genes: BN4314_RS01790
   Rhea 14908; KEGG R01072; MetaNetX MNXR100287

8. phosphoribosylglycinamide synthetase, EC 6.3.4.13
   ATP + Glycine + 5-Phospho-beta-D-ribosylamine => ADP + N1-(5-Phospho-D-ribosyl)glycinamide + H+ + phosphate  (cytoplasm)
   Genes: BN4314_RS03920
   MetaNetX MNXR69784

9. phosphoribosylglycinamide formyltransferase, irreversible, EC 2.1.2.2
   10-Formyltetrahydrofolate + N1-(5-Phospho-D-ribosyl)glycinamide => N2-Formyl-N1-(5-phospho-D-ribosyl)glycinamide + H+ + 5,6,7,8-Tetrahydrofolate  (cytoplasm)
   Genes: BN4314_RS04220
   MetaNetX MNXR2551

10. Phosphoribosylformylglycinamidine Synthase, EC 6.3.5.3
   ATP + N2-Formyl-N1-(5-phospho-D-ribosyl)glycinamide + L-glutamine + H2O => ADP + 2-(Formamido)-N1-(5-phospho-D-ribosyl)acetamidine + L-glutamate + H+ + phosphate  (cytoplasm)
   Genes: BN4314_RS05185 and BN4314_RS05185
   MetaNetX MNXR103165

11. phosphoribosylaminoimidazole synthase, EC 6.3.3.1
   ATP + 2-(Formamido)-N1-(5-phospho-D-ribosyl)acetamidine => ADP + 5-amino-1-(5-phospho-D-ribosyl)imidazole + 2 H+ + phosphate  (cytoplasm)
   Genes: BN4314_RS04215
   MetaNetX MNXR103157

12. phosphoribosylaminoimidazolesuccinocarboxamide synthase, EC 6.3.2.6
   5-amino-1-(5-phospho-D-ribosyl)imidazole-4-carboxylate + L-aspartate + ATP => (S)-2-[5-Amino-1-(5-phospho-D-ribosyl)imidazole-4-carboxamido]succinate + ADP + H+ + phosphate  (cytoplasm)
   Genes: BN4314_RS04170
   MetaNetX MNXR103158

Genes: BN4314_RS04140, BN4314_RS07760, BN4314_RS04335, BN4314_RS04205, BN4314_RS04220, BN4314_RS01790, BN4314_RS03920, BN4314_RS04215, BN4314_RS04170, BN4314_RS05185

Subsystem: Purine synthesis